Organism: Mixta tenebrionis. Proteins placed by automatic annotation (unreviewed entries).

Sub-pathway: phosphatidate from CDP-diacylglycerol
Step 1 of 1: CDP-diacylglycerol diphosphatase (EC 3.6.1.26). Genes: FKM52_17945 (A0A506V577)
  a CDP-1,2-diacyl-sn-glycerol + H2O = a 1,2-diacyl-sn-glycero-3-phosphate + CMP + 2 H(+) [RHEA:15221]

Pathway: CDP-diacylglycerol degradation (phospholipid metabolism) in Mixta tenebrionis.
